# Protein homeostasis > ubiquitin-proteasome system > 26S proteasome > 20S core particle > alpha-type components > component alpha type-7

Organism: Micromonas commoda
Source: MapMan bin assignment (PLAZA 5.0)

Genes assigned to this bin (1):
- MCO15G213

Identifier: 19.2.5.1.1.7
Parent bin: Protein homeostasis > ubiquitin-proteasome system > 26S proteasome > 20S core particle > alpha-type components
